Organism: Oryza sativa ssp. japonica
Source: MapMan bin assignment (PLAZA 5.0)

De novo (5):
LOC4347432, LOC4342646, LOC4344934, LOC4351413, LOC9266241

Salvage (2):
- LOC4342397 (uncharacterized LOC4342397)
- LOC4346461 (uncharacterized LOC4346461)

MapMan bin: Carbohydrate metabolism > nucleotide sugar biosynthesis > UDP-N-acetylglucosamine biosynthesis
Identifier: 3.13.9
Parent bin: Carbohydrate metabolism > nucleotide sugar biosynthesis
Child terms with annotated genes: Carbohydrate metabolism > nucleotide sugar biosynthesis > UDP-N-acetylglucosamine biosynthesis > de novo biosynthesis (5); Carbohydrate metabolism > nucleotide sugar biosynthesis > UDP-N-acetylglucosamine biosynthesis > salvage biosynthesis (2)
